MapMan bin: Cell cycle organisation > mitosis and meiosis > meiotic recombination > meiotic crossover > RTR Holliday junction dissolution complex
Species: Oryza sativa ssp. indica
Database: MapMan bin assignment (PLAZA 5.0)
Identifier: 13.3.5.5.3
Parent bin: Cell cycle organisation > mitosis and meiosis > meiotic recombination > meiotic crossover
Child terms with annotated genes: Cell cycle organisation > mitosis and meiosis > meiotic recombination > meiotic crossover > RTR Holliday junction dissolution complex > helicase component RecQ4A (1); Cell cycle organisation > mitosis and meiosis > meiotic recombination > meiotic crossover > RTR Holliday junction dissolution complex > topoisomerase component TOP3-alpha (2); Cell cycle organisation > mitosis and meiosis > meiotic recombination > meiotic crossover > RTR Holliday junction dissolution complex > non-catalytic component RMI1 (1); Cell cycle organisation > mitosis and meiosis > meiotic recombination > meiotic crossover > RTR Holliday junction dissolution complex > non-catalytic accessory component RMI2 (1)

Cell cycle organisation > mitosis and meiosis > meiotic recombination > meiotic crossover > RTR Holliday junction dissolution complex > helicase component RecQ4A (1):
- OsR498G0408603200.01

Cell cycle organisation > mitosis and meiosis > meiotic recombination > meiotic crossover > RTR Holliday junction dissolution complex > topoisomerase component TOP3-alpha (2):
OsR498G0916832100.01, OsR498G0305280800.01

Cell cycle organisation > mitosis and meiosis > meiotic recombination > meiotic crossover > RTR Holliday junction dissolution complex > non-catalytic component RMI1 (1):
- OsR498G0408438600.01

Cell cycle organisation > mitosis and meiosis > meiotic recombination > meiotic crossover > RTR Holliday junction dissolution complex > non-catalytic accessory component RMI2 (1):
- OsR498G0306813500.01
